Pathway: Cyanoamino acid metabolism - Oscillibacter valericigenes
KEGG pathway ova00460
Organism: Oscillibacter valericigenes (Prokaryotes > Bacteria > Clostridia > Oscillibacter)
Genes are placed on KEGG's reference pathway by orthology. The organism may not use every step.
Class: Metabolism > Metabolism of other amino acids

## Reactions
L-Aspartate => L-Asparagine. ATP + L-Aspartate + Ammonia <=> AMP + Diphosphate + L-Asparagine (R00483, EC 6.3.1.1). Catalysed by aspartate--ammonia ligase: asnA (OBV_22420).
L-Asparagine => L-Aspartate. L-Asparagine + H2O <=> L-Aspartate + Ammonia (R00485, EC 3.5.1.1). Catalysed by L-asparaginase: OBV_13220.
3-Cyano-L-alanine => gamma-Glutamyl-beta-cyanoalanine. 3-Cyano-L-alanine + L-Glutamate <=> gamma-Glutamyl-beta-cyanoalanine + H2O (R03970, EC 2.3.2.2). Catalysed by gamma-glutamyltranspeptidase / glutathione hydrolase: ggt (OBV_43440).
3-Aminopropiononitrile => gamma-Glutamyl-beta-aminopropiononitrile. 3-Aminopropiononitrile + L-Glutamate <=> gamma-Glutamyl-beta-aminopropiononitrile + H2O (R03971, EC 2.3.2.2). Catalysed by gamma-glutamyltranspeptidase / glutathione hydrolase: ggt.
Glycine <=> L-Serine. 5,10-Methylenetetrahydrofolate + Glycine + H2O <=> Tetrahydrofolate + L-Serine (R00945, EC 2.1.2.1). Catalysed by glycine hydroxymethyltransferase: glyA (OBV_15680), glyA (OBV_16360).

## Compounds on the reference map, across all species
Ammonia; Glycine; L-Aspartate; L-Serine; L-Phenylalanine; L-Tyrosine; L-Cysteine; L-Asparagine; L-Valine; Glutamate; L-Isoleucine; Formamide; Mandelonitrile; Prunasin; Hydrogen cyanide; Alanine; Linamarin; 3-Cyano-L-alanine; Acetone cyanohydrin; N-Hydroxy-L-tyrosine; (E)-2-Methylpropanal oxime; (S)-4-Hydroxymandelonitrile; (E)-4-Hydroxyphenylacetaldoxime; Dhurrin; 3-Aminopropiononitrile; gamma-Glutamyl-beta-cyanoalanine; alpha-Aminopropiononitrile; gamma-Amino-gamma-cyanobutanoate; gamma-Glutamyl-beta-aminopropiononitrile; Amygdalin; Lotaustralin; N,N-Dihydroxy-L-tyrosine; Phenylacetonitrile; (Z)-Phenylacetaldehyde oxime; (2R)-2-Hydroxy-2-methylbutanenitrile; (E)-2-Methylbutanal oxime; N-Hydroxy-L-phenylalanine; (E)-Phenylacetaldoxime; N,N-Dihydroxy-L-phenylalanine; N-Hydroxy-L-isoleucine; N,N-Dihydroxy-L-isoleucine; (Z)-2-Methylbutanal oxime; N-Hydroxy-L-valine; N,N-Dihydroxy-L-valine; (Z)-2-Methylpropanal oxime

## Related pathways
Alanine, aspartate and glutamate metabolism; Glycine, serine and threonine metabolism; Cysteine and methionine metabolism; Valine, leucine and isoleucine biosynthesis; Tyrosine metabolism; Phenylalanine metabolism; beta-Alanine metabolism; Selenocompound metabolism; D-Amino acid metabolism; Glutathione metabolism; Nitrogen metabolism
